16bestgem Saccharina latissima FEMALE: cholesterol biosynthesis (diatoms)
Organism: Saccharina latissima
6 reactions and 10 genes.

1. cycloeucalenol lyase (cyclopropane-decyclizing) (RXN-11876)
   31-norcycloartenol → 4α,14α-dimethyl-5α-cholesta-8,24-dien-3β-ol  (cytosol)
   Genes: S_latissima_F_contig48_12296_1

2. sterol,NADPH:oxygen oxidoreductase (14-methyl cleaving) (RXN-11881)
   3 dioxygen + 3 a reduced [NADPH-hemoprotein reductase] + 4α,14α-dimethyl-5α-cholesta-8,24-dien-3β-ol → 4 H2O + 3 an oxidized [NADPH-hemoprotein reductase] + H+ + 4α-methyl-5α-cholesta-8,14,24-trien-3β-ol + formate  (cytosol)
   Genes: S_latissima_F_contig376_10708_1

3. sterol,NADPH:oxygen oxidoreductase (14-methyl cleaving) (RXN-11878)
   4α-methyl-5α-cholesta-8,14,24-trien-3β-ol + NADPH + H+ → 4α-methyl-zymosterol + NADP+  (cytosol)
   Genes: (S_latissima_F_contig570_13465_1) or (S_latissima_F_contig991_17621_1)

4. 4-methylsterol monooxygenase (RXN-13709)
   4α-methyl-zymosterol + 3 dioxygen + 6 a ferrocytochrome b5 + 5 H+ → 4α-carboxy-5α-cholesta-8,24-dien-3β-ol + 6 a ferricytochrome b5 + 4 H2O  (cytosol)
   Genes: (S_latissima_F_contig100_35_1) or (S_latissima_F_contig100_36_1)

5. RXN-11887
   5α-cholesta-7,24-dien-3β-ol + 2 a ferrocytochrome b5 + dioxygen + 2 H+ → 7-dehydrodesmosterol + 2 a ferricytochrome b5 + 2 H2O  (cytosol)
   Genes: (S_latissima_F_contig338_10080_1) or (S_latissima_F_contig23_7118_1)

6. RXN66-27
   7-dehydrodesmosterol + NADPH + H+ → desmosterol + NADP+  (cytosol)
   Genes: (S_latissima_F_contig1603_4150_1) or (S_latissima_F_contig2550_8017_1)